Lipid metabolism > glycerolipid biosynthesis > phosphatidylcholine > choline homeostasis > phosphocholine phosphatase
Sequoiadendron giganteum, MapMan bin assignment (PLAZA 5.0)

Identifier: 5.2.5.5.1
Parent bin: Lipid metabolism > glycerolipid biosynthesis > phosphatidylcholine > choline homeostasis

Genes assigned to this bin (12):
SEGI_05377, SEGI_06444, SEGI_06915, SEGI_07349, SEGI_09730, SEGI_13696, SEGI_15829, SEGI_19388, SEGI_22988, SEGI_31119, SEGI_38225, SEGI_38884
